MapMan bin: Cell cycle organisation > germline development > male germ cell division > regulatory factor (DUO3)
Species: Vaccinium macrocarpon
Database: MapMan bin assignment (PLAZA 5.0)
Identifier: 13.7.1.3
Parent bin: Cell cycle organisation > germline development > male germ cell division

Genes assigned to this bin (1):
- vmacro21934
